Organism: Chlamydomonas reinhardtii
Source: MapMan bin assignment (MapMan 3, JGI v5.5)

Genes assigned to this bin (1):
- CHLRE_12g502800v5 (uncharacterized protein)

MapMan bin: development > unspecified;cell > cycle
Parent bin: development > unspecified;cell
